Organism: Anthoceros agrestis
Source: MapMan bin assignment (PLAZA 5.0)

Genes assigned to this bin (1):
- AagrBONN_evm.TU.Sc2ySwM_228.465

MapMan bin: Photosynthesis > photophosphorylation > photosystem II > PS-II complex > oxygen-evolving center (OEC) extrinsic components > component OEC23/PsbP
Identifier: 1.1.1.2.2.2
Parent bin: Photosynthesis > photophosphorylation > photosystem II > PS-II complex > oxygen-evolving center (OEC) extrinsic components
